Folate biosynthesis - Uloborus diversus
KEGG pathway udv00790
Organism: Uloborus diversus (Eukaryotes > Animals > other Arthropods > Chelicerates)
Projected from a reference pathway through KEGG orthologs, so not all of it need apply to this organism.
Only part of this genome's gene assignments is listed here.
Class: Metabolism > Metabolism of cofactors and vitamins

[Tetrahydrobiopterin biosynthesis, GTP => BH4 (module M00842, complete in this genome)]
1. GTP => Formamidopyrimidine nucleoside triphosphate. GTP + H2O <=> Formamidopyrimidine nucleoside triphosphate (R00428, EC 3.5.4.16). Catalysed by GTP cyclohydrolase IA: Pu (129224017).
2. Formamidopyrimidine nucleoside triphosphate => 2,5-Diaminopyrimidine nucleoside triphosphate. Formamidopyrimidine nucleoside triphosphate + H2O <=> 2,5-Diaminopyrimidine nucleoside triphosphate + Formate (R05046, EC 3.5.4.16). Catalysed by GTP cyclohydrolase IA: Pu.
3. 2,5-Diaminopyrimidine nucleoside triphosphate <=> 2,5-Diamino-6-(5'-triphosphoryl-3',4'-trihydroxy-2'-oxopentyl)-amino-4-oxopyrimidine (R05048, EC 3.5.4.16). Catalysed by GTP cyclohydrolase IA: Pu.
4. 2,5-Diamino-6-(5'-triphosphoryl-3',4'-trihydroxy-2'-oxopentyl)-amino-4-oxopyrimidine => 7,8-Dihydroneopterin 3'-triphosphate. 7,8-Dihydroneopterin 3'-triphosphate + H2O <=> 2,5-Diamino-6-(5'-triphosphoryl-3',4'-trihydroxy-2'-oxopentyl)-amino-4-oxopyrimidine (R04639, EC 3.5.4.16). Catalysed by GTP cyclohydrolase IA: Pu.
5. 7,8-Dihydroneopterin 3'-triphosphate => 6-Pyruvoyltetrahydropterin. 7,8-Dihydroneopterin 3'-triphosphate <=> 6-Pyruvoyltetrahydropterin + Triphosphate (R04286, EC 4.2.3.12). Catalysed by 6-pyruvoyltetrahydropterin/6-carboxytetrahydropterin synthase: purple (129220494).
6. 6-Pyruvoyltetrahydropterin => Tetrahydrobiopterin. Tetrahydrobiopterin + 2 NADP+ <=> 6-Pyruvoyltetrahydropterin + 2 NADPH + 2 H+ (R08208, EC 1.1.1.153). Catalysed by sepiapterin reductase: 129222991.

[Molybdenum cofactor biosynthesis, GTP => molybdenum cofactor (module M00880, complete in this genome)]
1. GTP => (8S)-3',8-Cyclo-7,8-dihydroguanosine 5'-triphosphate. GTP + S-Adenosyl-L-methionine + Reduced acceptor <=> (8S)-3',8-Cyclo-7,8-dihydroguanosine 5'-triphosphate + 5'-Deoxyadenosine + L-Methionine + Acceptor (R09394, EC 4.1.99.22). Catalysed by GTP 3',8-cyclase / cyclic pyranopterin monophosphate synthase: Mocs1 (129225820).
2. (8S)-3',8-Cyclo-7,8-dihydroguanosine 5'-triphosphate => Precursor Z. (8S)-3',8-Cyclo-7,8-dihydroguanosine 5'-triphosphate + H2O <=> Precursor Z + Diphosphate (R11372, EC 4.6.1.17). Catalysed by GTP 3',8-cyclase / cyclic pyranopterin monophosphate synthase: Mocs1.
3. Precursor Z => Molybdopterin. Precursor Z + 2 Thiocarboxy-[sulfur-carrier protein] <=> Molybdopterin + 2 Sulfur-carrier protein (R09395, EC 2.8.1.12). Catalysed by molybdopterin synthase catalytic subunit: 129234352.
4. Molybdopterin => Adenylated molybdopterin. ATP + Molybdopterin <=> Diphosphate + Adenylated molybdopterin (R09726, EC 2.7.7.75). Catalysed by gephyrin: cin (129217351).
5. Adenylated molybdopterin => Molybdoenzyme molybdenum cofactor. Adenylated molybdopterin + Molybdate <=> Molybdoenzyme molybdenum cofactor + AMP + H2O (R09735, EC 2.10.1.1). Catalysed by gephyrin: cin.

[Tetrahydrofolate biosynthesis, GTP => THF (module M00126, partly present)]
1. GTP => Formamidopyrimidine nucleoside triphosphate. Reaction R00428 (Pu), as in step 1 of module M00842.
2. Formamidopyrimidine nucleoside triphosphate => 2,5-Diaminopyrimidine nucleoside triphosphate. Reaction R05046 (Pu), as in step 2 of module M00842.
3. 2,5-Diaminopyrimidine nucleoside triphosphate => 2,5-Diamino-6-(5'-triphosphoryl-3',4'-trihydroxy-2'-oxopentyl)-amino-4-oxopyrimidine. Reaction R05048 (Pu), as in step 3 of module M00842.
4. 2,5-Diamino-6-(5'-triphosphoryl-3',4'-trihydroxy-2'-oxopentyl)-amino-4-oxopyrimidine => 7,8-Dihydroneopterin 3'-triphosphate. Reaction R04639 (Pu), as in step 4 of module M00842.
5. 7,8-Dihydroneopterin 3'-triphosphate => Dihydroneopterin phosphate. Reaction R04638.
6. Dihydroneopterin phosphate => 7,8-Dihydroneopterin. Reaction R04621.
- Alternative to steps 5-6: 7,8-Dihydroneopterin 3'-triphosphate => 7,8-Dihydroneopterin. 7,8-Dihydroneopterin 3'-triphosphate + 3 H2O <=> 7,8-Dihydroneopterin + 3 Orthophosphate (R04620, EC 3.1.3.1). Catalysed by alkaline phosphatase: 129219939, 129219963, 129220699, 129222470, 129230470, 129230615, 129230616, 129230623.
7. 7,8-Dihydroneopterin => 6-(Hydroxymethyl)-7,8-dihydropterin. Reaction R03504.
8. 6-(Hydroxymethyl)-7,8-dihydropterin => 6-Hydroxymethyl-7,8-dihydropterin diphosphate. Reaction R03503.
9. From the product of step 7: 6-(Hydroxymethyl)-7,8-dihydropterin => Dihydropteroate. Reaction R03066.
10. From the product of step 8: 6-Hydroxymethyl-7,8-dihydropterin diphosphate => Dihydropteroate. Reaction R03067.
11. Dihydropteroate => Dihydrofolate. ATP + Dihydropteroate + L-Glutamate <=> ADP + Orthophosphate + Dihydrofolate (R02237, EC 6.3.2.17). Catalysed by folylpolyglutamate synthase: 129220224.
12. Dihydrofolate <=> Tetrahydrofolate. Tetrahydrofolate + NAD+ <=> Dihydrofolate + NADH + H+ (R00936, EC 1.5.1.3). Catalysed by dihydrofolate reductase: Dhfr (129232477). Alternatively: Tetrahydrofolate + NADP+ <=> Dihydrofolate + NADPH + H+ (R00939, EC 1.5.1.3). Catalysed by dihydrofolate reductase: Dhfr.

[Further reactions]
- 7,8-Dihydroneopterin 3'-triphosphate => 6-Carboxy-5,6,7,8-tetrahydropterin. 7,8-Dihydroneopterin 3'-triphosphate + H2O <=> 6-Carboxy-5,6,7,8-tetrahydropterin + Acetaldehyde + Triphosphate (R09959, EC 4.1.2.50). Catalysed by 6-pyruvoyltetrahydropterin/6-carboxytetrahydropterin synthase: purple.
- Dihydrofolate <=> Folate. Dihydrofolate + NAD+ <=> Folate + NADH + H+ (R02235, EC 1.5.1.3). Catalysed by dihydrofolate reductase: Dhfr.
- Folate => Tetrahydrofolate. Tetrahydrofolate + 2 NAD+ <=> Folate + 2 NADH + 2 H+ (R00937, EC 1.5.1.3). Catalysed by dihydrofolate reductase: Dhfr.
- Tetrahydrofolate <=> THF-L-glutamate. ATP + Tetrahydrofolate + L-Glutamate <=> ADP + Orthophosphate + THF-L-glutamate (R00942, EC 6.3.2.17). Catalysed by folylpolyglutamate synthase: 129220224.
- Folate => Tetrahydrofolate. Tetrahydrofolate + 2 NADP+ <=> Folate + 2 NADPH + 2 H+ (R00940, EC 1.5.1.3). Catalysed by dihydrofolate reductase: Dhfr.
- Dihydrofolate <=> Folate. Dihydrofolate + NADP+ <=> Folate + NADPH + H+ (R02236, EC 1.5.1.3). Catalysed by dihydrofolate reductase: Dhfr.
- 6-Pyruvoyltetrahydropterin => 6-Lactoyl-5,6,7,8-tetrahydropterin. 6-Lactoyl-5,6,7,8-tetrahydropterin + NADP+ <=> 6-Pyruvoyltetrahydropterin + NADPH + H+ (R04285, EC 1.1.1.184, 1.1.1.21). Catalysed by aldehyde reductase: 129228295; carbonyl reductase 1: 129222591, 129222592.
- 6-Lactoyl-5,6,7,8-tetrahydropterin => Tetrahydrobiopterin. Tetrahydrobiopterin + NADP+ <=> 6-Lactoyl-5,6,7,8-tetrahydropterin + NADPH + H+ (R01813, EC 1.1.1.153). Catalysed by sepiapterin reductase: 129222991.
- Tetrahydrobiopterin => 4a-Hydroxytetrahydrobiopterin. L-Phenylalanine + Tetrahydrobiopterin + Oxygen <=> L-Tyrosine + 4a-Hydroxytetrahydrobiopterin (R07211, EC 1.14.16.1). Catalysed by phenylalanine-4-hydroxylase: 129225497, 129233755.
- 4a-Hydroxytetrahydrobiopterin => Dihydrobiopterin. 4a-Hydroxytetrahydrobiopterin <=> Dihydrobiopterin + H2O (R04734, EC 4.2.1.96). Catalysed by 4a-hydroxytetrahydrobiopterin dehydratase: Pcd (129227243).
- Dihydrobiopterin <=> Tetrahydrobiopterin. Dihydrobiopterin + NADH + H+ <=> Tetrahydrobiopterin + NAD+ (R01793, EC 1.5.1.34). Catalysed by dihydropteridine reductase: Dhpr (129233007).
- Tetrahydrobiopterin => 4a-Hydroxytetrahydrobiopterin. L-Tyrosine + Tetrahydrobiopterin + Oxygen <=> 3,4-Dihydroxy-L-phenylalanine + 4a-Hydroxytetrahydrobiopterin (R07212, EC 1.14.16.2). Catalysed by tyrosine 3-monooxygenase: 129231642, 129232636.
- Tetrahydrobiopterin => 4a-Hydroxytetrahydrobiopterin. L-Tryptophan + Tetrahydrobiopterin + Oxygen <=> 5-Hydroxy-L-tryptophan + 4a-Hydroxytetrahydrobiopterin (R07213, EC 1.14.16.4). Catalysed by tryptophan 5-monooxygenase: 129230446.
- Dihydrobiopterin <=> Tetrahydrobiopterin. Dihydrobiopterin + NADPH + H+ <=> Tetrahydrobiopterin + NADP+ (R01794, EC 1.5.1.34). Catalysed by dihydropteridine reductase: Dhpr.
- 7,8-Dihydrobiopterin => Tetrahydrobiopterin. Tetrahydrobiopterin + NADP+ <=> 7,8-Dihydrobiopterin + NADPH + H+ (R11765, EC 1.5.1.3). Catalysed by dihydrofolate reductase: Dhfr.
- Sepiapterin => 7,8-Dihydrobiopterin. 7,8-Dihydrobiopterin + NADP+ <=> Sepiapterin + NADPH + H+ (R02975, EC 1.1.1.153, 1.1.1.184). Catalysed by sepiapterin reductase: 129222991; carbonyl reductase 1: 129222591, 129222592.
- 6-Pyruvoyltetrahydropterin => 6-(1'-Hydroxy-2'-oxopropyl)-tetrahydropterin. 6-(1'-Hydroxy-2'-oxopropyl)-tetrahydropterin + NADP+ <=> 6-Pyruvoyltetrahydropterin + NADPH + H+ (R11763, EC 1.1.1.153). Catalysed by sepiapterin reductase: 129222991.
- 6-(1'-Hydroxy-2'-oxopropyl)-tetrahydropterin => Tetrahydrobiopterin. Tetrahydrobiopterin + NADP+ <=> 6-(1'-Hydroxy-2'-oxopropyl)-tetrahydropterin + NADPH + H+ (R11764, EC 1.1.1.21). Catalysed by aldehyde reductase: 129228295.
- THF-polyglutamate <=> THF-polyglutamate. ATP + THF-polyglutamate(n) + L-Glutamate <=> ADP + Orthophosphate + THF-polyglutamate(n+1) (R04241, EC 6.3.2.17). Catalysed by folylpolyglutamate synthase: 129220224.
- THF-polyglutamate => Tetrahydrofolate. THF-polyglutamate + (n-1) H2O <=> Tetrahydrofolate + (n-1) L-Glutamate (R04242, EC 3.4.19.9). Catalysed by gamma-glutamyl hydrolase: 129226133, 129226394.

[Modules complete in this genome]
- Tetrahydrobiopterin biosynthesis, GTP => BH4 (M00842)
- Molybdenum cofactor biosynthesis, GTP => molybdenum cofactor (M00880)
